# Protein modification > lipidation > Cys-linked S-acylation > group-B protein S-acyltransferase activities > protein S-acyltransferase (PAT15/16)

Organism: Oryza sativa Japonica Group
Source: MapMan bin assignment (MapMan store resource 541)

Genes assigned to this bin (3):
- LOC4331158 (probable protein S-acyltransferase 15)
- LOC4327508 (probable protein S-acyltransferase 16)
- LOC4338999 (probable protein S-acyltransferase 16)

Identifier: 18.3.3.2.3
Parent bin: Protein modification > lipidation > Cys-linked S-acylation > group-B protein S-acyltransferase activities
